Gut microbiome atlas model msp_0204: Chloroalkane and chloroalkene degradation
Organism: Clostridia bacterium UC5.1-1D10 / [Clostridium] sp. CAG:505 / Firmicutes bacterium CAG:466 (metagenomic species pangenome msp_0204)
5 reactions.
The model file names no subsystems; reactions are grouped by the subsystem or pathway that their identifiers have in BiGG, VMH, KEGG or MetaCyc, so a group may be only a fragment of its pathway.

reaction | equation | compartment | EC | gene rule | PMID
rxn03598: Chloroacetaldehyde:NAD+ oxidoreductase | H2O + NAD + 2-Chloroethanal => NADH + 2 H+ + Chloroacetic acid | cytosol | 1.2.1.3 | - | -
rxn14054: trans-3-Chloro-2-propene-1-ol:NAD+ oxidoreductase | NAD + trans-3-Chloro-2-propene-1-ol <=> NADH + H+ + 3-Chloroallyl aldehyde | cytosol | 1.1.1.1 | - | -
rxn03552 | H2O + 3-Chloroallyl aldehyde => 3 H+ + trans-3-Chloroacrylic acid | cytosol | 1.2.1.3 | - | -
rxn14089: cis-3-Chloro-2-propene-1-ol:NAD+ oxidoreductase | NAD + cis-3-Chloro-2-propene-1-ol <=> NADH + H+ + cis-3-Chloroallyl aldehyde | cytosol | 1.1.1.1 | - | -
rxn06890 | H2O + cis-3-Chloroallyl aldehyde => 3 H+ + cis-3-Chloroacrylic acid | cytosol | 1.2.1.3 | - | -